MapMan bin: Lipid metabolism > sphingolipid biosynthesis > delta-8 sphingolipid desaturase (SLD)
Species: Glycine max
Database: MapMan bin assignment (PLAZA 5.0)
Identifier: 5.4.10
Parent bin: Lipid metabolism > sphingolipid biosynthesis

Genes assigned to this bin (6):
Glyma.18G120400 SLD1.1 SLD1.2 SLD1.3 SLD1.4 SLD1.5
